# Enzyme classification > EC_1 oxidoreductases > EC_1.8 oxidoreductase acting on sulfur group of donor

Organism: Aegilops tauschii
Source: MapMan bin assignment (PLAZA 5.0)

Genes assigned to this bin (1):
- AET7Gv20344800

Identifier: 50.1.8
Parent bin: Enzyme classification > EC_1 oxidoreductases
